Oxidative Phosphorylation in Micromonospora yangpuensis DSM 45577
Subsystem of EMBL GEMs Micromonospora yangpuensis DSM 45577, a genome-scale metabolic model of Micromonospora yangpuensis DSM 45577. It holds 17 reactions and 25 genes.
The model file names no subsystems; reactions are grouped by the subsystem or pathway that their identifiers have in BiGG, VMH, KEGG or MetaCyc, so a group may be only a fragment of its pathway.

1. Dimethyl sulfoxide reductase (Demethylmenaquinol 8)
   2-Demethylmenaquinol 8 [cytosol] + Dimethyl sulfoxide [extracellular space] → 2-Demethylmenaquinone 8 [cytosol] + Dimethyl sulfide [extracellular space] + H2O [extracellular space]

2. Glucose dehydrogenase (ubiquinone-8 as acceptor) (periplasm)
   Ubiquinone-8 [cytosol] + D-Glucose [periplasm] + H2O [periplasm] → Ubiquinol-8 [cytosol] + D-Gluconate [periplasm] + H+ [periplasm]
   Genes: WP_091436424.1 or WP_091442571.1 or WP_091446088.1 or WP_091446215.1

3. L-Lactate dehydrogenase (ubiquinone), EC 1.1.2.3
   L-Lactate + Ubiquinone-8 → Pyruvate + Ubiquinol-8  (cytosol)
   Genes: WP_091439909.1 and WP_091439911.1 and WP_091446646.1

4. Pyruvate oxidase
   H2O + Pyruvate + Ubiquinone-8 → Acetate + CO2 + Ubiquinol-8  (cytosol)
   Genes: WP_091440360.1

5. L-Lactate dehydrogenase (menaquinone), EC 1.1.2.3
   L-Lactate + Menaquinone 8 → Menaquinol 8 + Pyruvate  (cytosol)
   Genes: WP_091439909.1 and WP_091439911.1 and WP_091446646.1

6. NADH dehydrogenase (menaquinone-8 & 0 protons)
   H+ + Menaquinone 8 + NADH → Menaquinol 8 + NAD+  (cytosol)
   Genes: WP_091440220.1

7. NADPH Quinone Reductase (Ubiquinone-8)
   H+ + NADPH + Ubiquinone-8 → NADP+ + Ubiquinol-8  (cytosol)
   Genes: WP_091442053.1

8. NADPH Quinone Reductase (Menaquinone-8)
   H+ + Menaquinone 8 + NADPH → Menaquinol 8 + NADP+  (cytosol)
   Genes: WP_091440220.1

9. NAD transhydrogenase, EC 1.6.1.3
   NAD+ + NADPH → NADH + NADP+  (cytosol)
   Genes: WP_091437699.1

10. Nitrate reductase (Ubiquinol-8) (periplasm)
   2 H+ [cytosol] + Nitrate [cytosol] + Ubiquinol-8 [cytosol] → H2O [cytosol] + Nitrite [cytosol] + Ubiquinone-8 [cytosol] + 2 H+ [periplasm]

11. Nitrite Reductase (NADH), EC 1.7.1.4
   5 H+ + 3 NADH + Nitrite → 2 H2O + 3 NAD+ + Ammonium  (cytosol)
   Genes: WP_091443893.1 and WP_091447267.1 and WP_091447341.1

12. QRr
   H+ + NADPH + Ubiquinone → NADP+ + Ubiquinol  (cytosol)
   Genes: WP_091445576.1

13. Tetrathionate Dehydrogenase Demethylmenaquinol 8 periplasm
   2-Demethylmenaquinol 8 [cytosol] + Tetrathionate [periplasm] → 2-Demethylmenaquinone 8 [cytosol] + 2 H+ [periplasm] + 2 Thiosulfate [periplasm]

14. Thiosulfate Dehydrogenase ubiquinone 8  periplasm
   Ubiquinol-8 [cytosol] + 2 H+ [periplasm] + Thiosulfate [periplasm] → 2 H+ [cytosol] + Ubiquinone-8 [cytosol] + Hydrogen sulfide [periplasm] + Sulfite [periplasm]

15. Thioredoxin reductase (NADPH), EC 1.8.1.9
   H+ + NADPH + Oxidized thioredoxin → NADP+ + Reduced thioredoxin  (cytosol)
   Genes: WP_091434231.1 or WP_091434492.1 or WP_091441487.1

16. CYO1a
   2 H+ [cytosol] + 2 Ferricytochrome c [cytosol] + Ubiquinol [cytosol] → 2 H+ [extracellular space] + 2 Ferrocytochrome c C42H53FeN8O6S2 [cytosol] + Ubiquinone [cytosol]
   Genes: WP_091441322.1 and WP_091441325.1 and WP_091441329.1

17. CYO1b
   0.5 O2 + 2 Ferrocytochrome c C42H53FeN8O6S2 → H2O + 2 Ferricytochrome c  (cytosol)
   Genes: WP_091435109.1 and WP_091440722.1 and WP_091441332.1 and WP_091441347.1